Organism: Paenimyroides marinum. Proteins placed by automatic annotation (unreviewed entries).

Sub-pathway: dUMP from dCTP (dUTP route)
Step 2 of 2: dUTP diphosphatase (EC 3.6.1.23). Genes: dut (SAMN02927937_00510, A0A1H6JHQ0)
  dUTP + H2O = dUMP + diphosphate + H(+) [RHEA:10248]

Pathway: dUMP biosynthesis (pyrimidine metabolism) in Paenimyroides marinum.
